A KEGG organism pathway
Organism: Actinacidiphila reveromycinica (Prokaryotes > Bacteria > Actinomycetota > Actinacidiphila)
Derived from the reference map by orthology, which does not show that the pathway is active here.

Reactions:
  L-Tyrosine <=> 3-(4-Hydroxyphenyl)pyruvate. L-Tyrosine + 2-Oxoglutarate <=> 3-(4-Hydroxyphenyl)pyruvate + L-Glutamate (R00734, EC 2.6.1.1, 2.6.1.9). Catalysed by aspartate aminotransferase: RVR_6176; histidinol-phosphate aminotransferase: RVR_1933, RVR_2190, RVR_4941, RVR_8685, RVR_9518.
  Homogentisate => 4-Maleylacetoacetate. Homogentisate + Oxygen <=> 4-Maleylacetoacetate (R02519, EC 1.13.11.5). Catalysed by homogentisate 1,2-dioxygenase: RVR_1779.
  4-Fumarylacetoacetate => Acetoacetate + Fumarate. Acetoacetate + Fumarate <=> 4-Fumarylacetoacetate + H2O (R01364, EC 3.7.1.2). Catalysed by fumarylacetoacetase: RVR_1546.
  L-Tyrosine => 3,4-Dihydroxy-L-phenylalanine. L-Tyrosine + Oxygen <=> 3,4-Dihydroxy-L-phenylalanine + H2O (R00731, EC 1.14.18.1). Catalysed by tyrosinase: RVR_4810.
  5,6-Dihydroxyindole => Indole-5,6-quinone. 2 5,6-Dihydroxyindole + Oxygen <=> 2 Indole-5,6-quinone + 2 H2O (R04884, EC 1.14.18.1). Catalysed by tyrosinase: RVR_4810.
  Tyramine => 4-Hydroxyphenylacetaldehyde. Tyramine + H2O + Oxygen <=> 4-Hydroxyphenylacetaldehyde + Ammonia + Hydrogen peroxide (R02382, EC 1.4.3.21). Catalysed by primary-amine oxidase: RVR_9975.
  2,5-Dihydroxybenzoate => Maleylpyruvate. 2,5-Dihydroxybenzoate + Oxygen <=> Maleylpyruvate (R02656, EC 1.13.11.4). Catalysed by gentisate 1,2-dioxygenase: RVR_7870.
  4-Hydroxyphenylacetaldehyde => 4-Hydroxyphenylethanol. 4-Hydroxyphenylethanol + NAD+ <=> 4-Hydroxyphenylacetaldehyde + NADH + H+ (R04304, EC 1.1.1.90). Catalysed by aryl-alcohol dehydrogenase: RVR_57, revE (RVR_8630).
  L-Tyrosine => Dopaquinone. 3,4-Dihydroxy-L-phenylalanine + L-Tyrosine + Oxygen <=> Dopaquinone + 3,4-Dihydroxy-L-phenylalanine + H2O (R02078, EC 1.14.18.1). Catalysed by tyrosinase: RVR_4810.
  2-Hydroxyhepta-2,4-dienedioate => 2,4-Dihydroxyhept-2-enedioate. 2-Hydroxyhepta-2,4-dienedioate + H2O <=> 2,4-Dihydroxyhept-2-enedioate (R06897, EC 4.2.1.-). Catalysed by 2-oxo-hept-3-ene-1,7-dioate hydratase: RVR_1597.
  Succinate semialdehyde => Succinate. Succinate semialdehyde + NAD+ + H2O <=> Succinate + NADH + H+ (R00713, EC 1.2.1.16). Catalysed by succinate-semialdehyde dehydrogenase / glutarate-semialdehyde dehydrogenase: RVR_6304, RVR_949.
  Succinate semialdehyde => Succinate. Succinate semialdehyde + NADP+ + H2O <=> Succinate + NADPH + H+ (R00714, EC 1.2.1.16, 1.2.1.79). Catalysed by succinate-semialdehyde dehydrogenase / glutarate-semialdehyde dehydrogenase: RVR_6304, RVR_949.
  2-Oxohept-3-enedioate => 2,4-Dihydroxyhept-2-enedioate. 2-Oxohept-3-enedioate + H2O <=> 2,4-Dihydroxyhept-2-enedioate (R04132, EC 4.2.1.-). Catalysed by 2-oxo-hept-3-ene-1,7-dioate hydratase: RVR_1597.
  Dopamine => 3,4-Dihydroxyphenylacetaldehyde. Dopamine + H2O + Oxygen <=> 3,4-Dihydroxyphenylacetaldehyde + Ammonia + Hydrogen peroxide (R04300, EC 1.4.3.21). Catalysed by primary-amine oxidase: RVR_9975.
  3,4-Dihydroxyphenylethyleneglycol <=> 3,4-Dihydroxymandelaldehyde. 3,4-Dihydroxyphenylethyleneglycol + NAD+ <=> 3,4-Dihydroxymandelaldehyde + NADH + H+ (R04880, EC 1.1.1.1). Catalysed by alcohol dehydrogenase: RVR_9478; S-(hydroxymethyl)glutathione dehydrogenase / alcohol dehydrogenase: RVR_1776; alcohol dehydrogenase, propanol-preferring: RVR_1570, RVR_8989.

Name of this pathway: Tyrosine metabolism - Actinacidiphila reveromycinica
KEGG pathway arev00350
Class: Metabolism > Amino acid metabolism
